A KEGG organism pathway
Organism: Pseudomonas viridiflava (Prokaryotes > Bacteria > other Gammaproteobacteria > Pseudomonas)
Projected from a reference pathway through KEGG orthologs, so not all of it need apply to this organism.
Only part of this genome's gene assignments is listed here.

[Reaction sequence 1 (genes listed for only part of it)]
Step 1: L-Glutamate => 4-Aminobutanoate. Reaction R00261.
Step 2: 4-Aminobutanoate <=> Succinate semialdehyde. 4-Aminobutanoate + 2-Oxoglutarate <=> Succinate semialdehyde + L-Glutamate (R01648, EC 2.6.1.19). Catalysed by 4-aminobutyrate aminotransferase / (S)-3-amino-2-methylpropionate transaminase / 5-aminovalerate transaminase: gabT (CFBP1590__5123); 5-aminovalerate/4-aminobutyrate aminotransferase: davT (CFBP1590_0409).
Step 3: Succinate semialdehyde => Succinate. Succinate semialdehyde + NAD+ + H2O <=> Succinate + NADH + H+ (R00713, EC 1.2.1.16, 1.2.1.24). Catalysed by succinate-semialdehyde dehydrogenase / glutarate-semialdehyde dehydrogenase: davD (CFBP1590_0348), davD (CFBP1590_0408), araE (CFBP1590__2541); succinate-semialdehyde dehydrogenase: sad (CFBP1590__2522). Alternatively: Succinate semialdehyde + NADP+ + H2O <=> Succinate + NADPH + H+ (R00714, EC 1.2.1.16, 1.2.1.79). Catalysed by succinate-semialdehyde dehydrogenase / glutarate-semialdehyde dehydrogenase: davD, araE; succinate-semialdehyde dehydrogenase: sad.

[Reaction sequence 2 (genes listed for only part of it)]
Step 1: Acetyl-CoA <=> Acetoacetyl-CoA. 2 Acetyl-CoA <=> CoA + Acetoacetyl-CoA (R00238, EC 2.3.1.9). Catalysed by acetyl-CoA C-acetyltransferase: fadI (CFBP1590_0905), CFBP1590__2439, CFBP1590__2833, atoB (CFBP1590__4487).
Step 2: Acetoacetyl-CoA + Acetyl-CoA => (S)-3-Hydroxy-3-methylglutaryl-CoA. Reaction R01978.
Step 3: (S)-3-Hydroxy-3-methylglutaryl-CoA => Acetoacetate + Acetyl-CoA. (S)-3-Hydroxy-3-methylglutaryl-CoA <=> Acetyl-CoA + Acetoacetate (R01360, EC 4.1.3.4). Catalysed by hydroxymethylglutaryl-CoA lyase: HMGCL (CFBP1590__2605).
Step 4: Acetoacetate <=> (R)-3-Hydroxybutanoate. (R)-3-Hydroxybutanoate + NAD+ <=> Acetoacetate + NADH + H+ (R01361, EC 1.1.1.30). Catalysed by 3-hydroxybutyrate dehydrogenase: hbdH1 (CFBP1590__2924).
Step 5: From the product of step 3: Acetoacetate => Acetone. Reaction R01366.

[Further reactions]
- Acetoacetate <=> Acetoacetyl-CoA. Succinyl-CoA + Acetoacetate <=> Succinate + Acetoacetyl-CoA (R00410, EC 2.8.3.5). Catalysed by 3-oxoacid CoA-transferase subunit A: lpsI (CFBP1590__3337); 3-oxoacid CoA-transferase subunit B: lpsJ (CFBP1590__3338).
- Succinate <=> Fumarate. Quinone + Succinate <=> Hydroquinone + Fumarate (R02164, EC 1.3.5.1). Catalysed by succinate dehydrogenase flavoprotein subunit: sdhA (CFBP1590__2055); succinate dehydrogenase iron-sulfur subunit: sdhB (CFBP1590__2056); succinate dehydrogenase cytochrome b subunit: CFBP1590__2053.
- (R)-Malate <=> Pyruvate. (R)-Malate + NAD+ <=> Pyruvate + CO2 + NADH + H+ (R00215, EC 1.1.1.83). Catalysed by tartrate dehydrogenase/decarboxylase / D-malate dehydrogenase: CFBP1590__2524.
- Pyruvate => (S)-2-Acetolactate. (S)-2-Acetolactate + CO2 <=> 2 Pyruvate (R00226, EC 2.2.1.6). Catalysed by acetolactate synthase I/II/III large subunit: aruI (CFBP1590__2762), ilvI (CFBP1590__4461); acetolactate synthase I/III small subunit: ilvH (CFBP1590__4460).
- (R)-Acetoin <=> (R,R)-Butane-2,3-diol. (R,R)-Butane-2,3-diol + NAD+ <=> (R)-Acetoin + NADH + H+ (R02946, EC 1.1.1.4). Catalysed by meso-butanediol dehydrogenase / (S,S)-butanediol dehydrogenase / diacetyl reductase: CFBP1590__2729.
- Diacetyl => (R)-Acetoin. (R)-Acetoin + NAD+ <=> Diacetyl + NADH + H+ (R02855, EC 1.1.1.303). Catalysed by meso-butanediol dehydrogenase / (S,S)-butanediol dehydrogenase / diacetyl reductase: CFBP1590__2729.
- Diacetyl => (S)-Acetoin. Diacetyl + NADH + H+ <=> (S)-Acetoin + NAD+ (R09078, EC 1.1.1.304). Catalysed by meso-butanediol dehydrogenase / (S,S)-butanediol dehydrogenase / diacetyl reductase: CFBP1590__2729; meso-butanediol dehydrogenase / (S,S)-butanediol dehydrogenase / diacetyl reductase: CFBP1590__4550.
- (S)-Acetoin <=> (S,S)-Butane-2,3-diol. (S,S)-Butane-2,3-diol + NAD+ <=> (S)-Acetoin + NADH + H+ (R03707, EC 1.1.1.76). Catalysed by meso-butanediol dehydrogenase / (S,S)-butanediol dehydrogenase / diacetyl reductase: CFBP1590__2729; meso-butanediol dehydrogenase / (S,S)-butanediol dehydrogenase / diacetyl reductase: CFBP1590__4550.
- Crotonoyl-CoA <=> (S)-3-Hydroxybutanoyl-CoA. (S)-3-Hydroxybutanoyl-CoA <=> Crotonoyl-CoA + H2O (R03026, EC 4.2.1.17). Catalysed by enoyl-CoA hydratase: fadB1 (CFBP1590__2441); 3-hydroxyacyl-CoA dehydrogenase / enoyl-CoA hydratase / 3-hydroxybutyryl-CoA epimerase / enoyl-CoA isomerase: fadB (CFBP1590__3394).
- (S)-3-Hydroxybutanoyl-CoA <=> Acetoacetyl-CoA. (S)-3-Hydroxybutanoyl-CoA + NAD+ <=> Acetoacetyl-CoA + NADH + H+ (R01975, EC 1.1.1.35). Catalysed by 3-hydroxyacyl-CoA dehydrogenase / enoyl-CoA hydratase / 3-hydroxybutyryl-CoA epimerase / enoyl-CoA isomerase: fadB.
- (S)-3-Hydroxybutanoyl-CoA <=> (R)-3-Hydroxybutanoyl-CoA (R03276, EC 5.1.2.3). Catalysed by 3-hydroxyacyl-CoA dehydrogenase / enoyl-CoA hydratase / 3-hydroxybutyryl-CoA epimerase / enoyl-CoA isomerase: fadB.
- (R)-3-Hydroxybutanoyl-CoA <=> Crotonoyl-CoA. (R)-3-Hydroxybutanoyl-CoA <=> Crotonoyl-CoA + H2O (R03027, EC 4.2.1.55). Catalysed by 3-hydroxybutyryl-CoA dehydratase: CFBP1590__1461.
- (R)-3-Hydroxybutanoyl-CoA <=> Poly-beta-hydroxybutyrate. n (R)-3-Hydroxybutanoyl-CoA <=> Poly-beta-hydroxybutyrate + n CoA (R04254, EC 2.3.1.304). Catalysed by poly[(R)-3-hydroxyalkanoate] polymerase subunit PhaC: phaA (CFBP1590__4930), phaC (CFBP1590__4932).
- 2-Hydroxyglutarate <=> 2-Hydroxyglutaryl-CoA. Acetyl-CoA + 2-Hydroxyglutarate <=> Acetate + 2-Hydroxyglutaryl-CoA (R04000, EC 2.8.3.12). Catalysed by glutaconate CoA-transferase, subunit A: catI (CFBP1590__1261); glutaconate CoA-transferase, subunit B: catJ (CFBP1590__1262).
- Succinyl-CoA <=> Succinate. Succinyl-CoA + Acetate <=> Acetyl-CoA + Succinate (R10343, EC 2.8.3.18). Catalysed by succinyl-CoA:acetate CoA-transferase: cat1 (CFBP1590__5331).
- meso-2,3-Butanediol <=> (R)-Acetoin. meso-2,3-Butanediol + NAD+ <=> (R)-Acetoin + NADH + H+ (R10505, EC 1.1.1.-). Catalysed by meso-butanediol dehydrogenase / (S,S)-butanediol dehydrogenase / diacetyl reductase: CFBP1590__2729; meso-butanediol dehydrogenase / (S,S)-butanediol dehydrogenase / diacetyl reductase: CFBP1590__4550.

Name of this pathway: Butanoate metabolism - Pseudomonas viridiflava
KEGG pathway pvd00650
Class: Metabolism > Carbohydrate metabolism
